Selenocompound metabolism in Fusobacterium hwasookii ChDC F206
Subsystem of 1307443.5 (emmamglass/PATHGENN), a genome-scale metabolic model of Fusobacterium hwasookii ChDC F206. It holds 7 reactions and 18 genes.
The model file names no subsystems; reactions are grouped by the subsystem or pathway that their identifiers have in BiGG, VMH, KEGG or MetaCyc, so a group may be only a fragment of its pathway.
Identifiers like alus:STSP2_00020 are KEGG genes, often of other species, which seem to stand in for this genome's matching genes.

1. ATP:selenate adenylyltransferase, EC 2.7.7.4
   Selenate + ATP <-> PPi + Adenylylselenate  (cytosol)
   Genes: alus:STSP2_00020 or ate:Athe_1194 or asol:BEN76_08350 or nmv:NITMOv2_0338 or azm:DM194_02820 or brk:CWS35_01960

2. Hydrogen selenide:NADP+ oxidoreductase, EC 1.8.1.-, 1.8.1.9
   3 NADPH + 4 H+ + Selenite <-> 3 NADP + 3 H2O + Selenide  (cytosol)
   Genes: tsm:ASU32_13775 or elm:ELI_0642 or fhw:RN87_08630 or fhw:RN87_01410

3. methaneselenol:NADP+ oxidoreductase, EC 1.8.1.9
   Methylselenic acid + 2 NADPH + 3 H+ <-> Methaneselenol + 2 H2O + 2 NADP  (cytosol)
   Genes: tsm:ASU32_13775 or elm:ELI_0642 or fhw:RN87_08630 or fhw:RN87_01410

4. Selenomethionine methanethiol-lyase (deaminating), EC 4.4.1.1, 4.4.1.11
   Selenomethionine + H2O <-> Methaneselenol + NH3 + 2-Oxobutyrate  (cytosol)
   Genes: cbi:CLJ_B0032 or fhw:RN87_04690

5. O-phosphorylhomoserine phosphate-lyase (adding selenocysteine), EC 2.5.1.48
   Selenocysteine + O-Phosphorylhomoserine <-> Selenocystathionine + Phosphate  (cytosol)
   Genes: fhw:RN87_10765

6. Selenocystathionine L-homocysteine-lyase (deaminating), EC 4.4.1.8
   H2O + Selenocystathionine <-> NH3 + Pyruvate + Selenohomocysteine  (cytosol)
   Genes: fhw:RN87_09085 or fhw:RN87_09120 or fnc:HMPREF0946_00231

7. 5-methyltetrahydropteroyltri-L-glutamate:L-selenohomocysteine Se-methyltransferase, EC 2.1.1.13, 2.1.1.14
   5-Methyltetrahydropteroyltri-L-glutamate + Selenohomocysteine <-> Tetrahydropteroyltri-L-glutamate + Selenomethionine  (cytosol)
   Genes: fhw:RN87_11385 or daa:AKL17_2636

Genes: alus:STSP2_00020, ate:Athe_1194, asol:BEN76_08350, nmv:NITMOv2_0338, azm:DM194_02820, brk:CWS35_01960, tsm:ASU32_13775, elm:ELI_0642, fhw:RN87_08630, fhw:RN87_01410, fhw:RN87_11385, daa:AKL17_2636, fhw:RN87_10765, fhw:RN87_09085, fhw:RN87_09120, fnc:HMPREF0946_00231, cbi:CLJ_B0032, fhw:RN87_04690